L-threonine biosynthesis in Lichenibacterium minor

Class: Amino-acid biosynthesis. Proteins placed by automatic annotation (unreviewed entries).

Sub-pathway: L-threonine from L-aspartate
Step 1 of 5: aspartate kinase (EC 2.7.2.4). Genes: D3273_00975 (A0A4Q2UCN6)
  L-aspartate + ATP = 4-phospho-L-aspartate + ADP [RHEA:23776]
Step 2 of 5: aspartate-semialdehyde dehydrogenase (EC 1.2.1.11). Genes: asd (D3273_21160, A0A4Q2U1L2)
  L-aspartate 4-semialdehyde + phosphate + NADP(+) = 4-phospho-L-aspartate + NADPH + H(+) [RHEA:24284]
Step 4 of 5: homoserine kinase (EC 2.7.1.39). Genes: thrB (D3273_07690, A0A4Q2UCN7)
  L-homoserine + ATP = O-phospho-L-homoserine + ADP + H(+) [RHEA:13985]
Step 5 of 5: threonine synthase (EC 4.2.3.1). Genes: D3273_08515 (A0A4V1RUV0)
  O-phospho-L-homoserine + H2O = L-threonine + phosphate [RHEA:10840]

Not placed at a step:
Other members. Genes: D3273_12865 (A0A4Q2U5E0)
